Organism: Paenibacillus lemnae. Proteins placed by automatic annotation (unreviewed entries).

Sub-pathway: FAD from FMN
Step 1 of 1: FAD synthase (EC 2.7.7.2); riboflavin kinase (EC 2.7.1.26). Genes: HII30_10535 (A0A848M6F8)
  FMN + ATP + H(+) = FAD + diphosphate [RHEA:17237]
  riboflavin + ATP = FMN + ADP + H(+) [RHEA:14357]

Pathway: FAD biosynthesis (cofactor biosynthesis) in Paenibacillus lemnae.
